Organism: Gouania willdenowi. Proteins placed by automatic annotation (unreviewed entries).

Sub-pathway: L-glutamate 5-semialdehyde from L-glutamate
Step 2 of 2: glutamate-5-semialdehyde dehydrogenase (EC 1.2.1.41); glutamate 5-kinase (EC 2.7.2.11). Genes: aldh18a1 (A0A8C5E3A5), LOC114477276 (A0A8C5I514)
  L-glutamate 5-semialdehyde + phosphate + NADP(+) = L-glutamyl 5-phosphate + NADPH + H(+) [RHEA:19541]
  L-glutamate + ATP = L-glutamyl 5-phosphate + ADP [RHEA:14877]

Sub-pathway: L-glutamate 5-semialdehyde from L-ornithine
Step 1 of 1: ornithine aminotransferase (EC 2.6.1.13). Genes: oat (A0A8C5I728)
  a 2-oxocarboxylate + L-ornithine = L-glutamate 5-semialdehyde + an L-alpha-amino acid [RHEA:13877]
Step 1 of 1: ornithine aminotransferase (EC 2.6.1.13). Genes: oat (A0A8C5I4Z7)
  a 2-oxocarboxylate + L-ornithine = L-glutamate 5-semialdehyde + an L-alpha-amino acid [RHEA:13877]
  L-ornithine + 2-oxoglutarate = L-glutamate 5-semialdehyde + L-glutamate [RHEA:25160]
Step 1 of 1: ornithine aminotransferase (EC 2.6.1.13). Genes: oat (A0A8C5I4K5)
  L-ornithine + 2-oxoglutarate = L-glutamate 5-semialdehyde + L-glutamate [RHEA:25160]

Sub-pathway: L-proline from L-glutamate 5-semialdehyde
Step 1 of 1: pyrroline-5-carboxylate reductase (EC 1.5.1.2). Genes: pycr3 (A0A8C5DXD0), pycr1b (A0A8C5E8Z9), LOC114468545 (A0A8C5GXX7)
  L-proline + NAD(+) = (S)-1-pyrroline-5-carboxylate + NADH + 2 H(+) [RHEA:14105]
  L-proline + NADP(+) = (S)-1-pyrroline-5-carboxylate + NADPH + 2 H(+) [RHEA:14109]
Step 1 of 1: pyrroline-5-carboxylate reductase (EC 1.5.1.2). Genes: pycr1b (A0A8C5E9D9)
  L-proline + NADP(+) = (S)-1-pyrroline-5-carboxylate + NADPH + 2 H(+) [RHEA:14109]
  L-proline + NAD(+) = (S)-1-pyrroline-5-carboxylate + NADH + 2 H(+) [RHEA:14105]

Pathway: L-proline biosynthesis (amino-acid biosynthesis) in Gouania willdenowi.
